xylose degradation I

Organism: Solanum lycopersicum
Source: LycoCyc Gramene table (computationally predicted pathway/genome database)

Reactions in order:
1. α-D-xylopyranose <=> α-D-xylulofuranose (EC 5.3.1.5; XYLISOM-RXN)
   enzyme: xylose isomerase, encoded by SGN-U594793, SGN-U574414
2. D-xylulose + ATP => H+ + D-xylulose 5-phosphate + ADP (EC 2.7.1.17; XYLULOKIN-RXN)
   enzyme: xylulokinase, encoded by SGN-U562844, SGN-U577112, SGN-U566595, SGN-U601567, SGN-U564602

Genes (7): SGN-U594793, SGN-U574414, SGN-U562844, SGN-U577112, SGN-U566595, SGN-U601567, SGN-U564602

Identifier: XYLCAT-PWY
Synonyms: D-xylose catabolism
Pathway class: D-xylose Degradation
Linked pathways: D-xylulose 5-phosphate -> pentose phosphate pathway (non-oxidative branch)
Evidence in the reference record: experimental
